One subsystem of EMBL GEMs Flectobacillus major DSM 103, a genome-scale metabolic model of Flectobacillus major DSM 103: 126 reactions and 113 genes.
The model file names no subsystems; reactions are grouped by the subsystem or pathway that their identifiers have in BiGG, VMH, KEGG or MetaCyc, so a group may be only a fragment of its pathway.

- Chorismate + L-Glutamine → 4-amino-4-deoxychorismate + L-Glutamate in the cytosol. 4-amino-4-deoxychorismate synthase (EC 2.6.1.85), encoded by WP_044174636.1 or (WP_044172439.1 and WP_044174636.1).
- 4-amino-4-deoxychorismate → 4-Aminobenzoate + H+ + Pyruvate in the cytosol. 4-aminobenzoate synthase (EC 4.1.3.38), encoded by WP_026994665.1 or WP_044174636.1.
- 4-Aminobenzoate + 6-hydroxymethyl-dihydropterin pyrophosphate → Dihydropteroate + Diphosphate in the cytosol. Dihydropteroate synthase (EC 2.5.1.15), encoded by WP_026994036.1.
- ATP + Dihydropteroate + L-Glutamate → ADP + 7,8-Dihydrofolate + H+ + Phosphate in the cytosol. Dihydrofolate synthase (EC 6.3.2.17), encoded by WP_026995347.1.
- 7,8-Dihydrofolate + H+ + NADPH ⇌ NADP+ + 5,6,7,8-Tetrahydrofolate in the cytosol. Dihydrofolate reductase (EC 1.5.1.3), encoded by WP_044171307.1 or WP_044171926.1.
- Glyceraldehyde 3-phosphate + H+ + Pyruvate → CO2 + 1-deoxy-D-xylulose 5-phosphate in the cytosol. 1-deoxy-D-xylulose 5-phosphate synthase (EC 2.2.1.7), encoded by WP_044172182.1.
- 1-deoxy-D-xylulose 5-phosphate + H+ + NADPH → 2-C-methyl-D-erythritol 4-phosphate + NADP+ in the cytosol. 1-deoxy-D-xylulose reductoisomerase (EC 1.1.1.267), encoded by WP_026997859.1.
- 2-C-methyl-D-erythritol 4-phosphate + CTP + H+ → 4-(cytidine 5'-diphospho)-2-C-methyl-D-erythritol + Diphosphate in the cytosol. 2-C-methyl-D-erythritol 4-phosphate cytidylyltransferase (EC 2.7.7.60), encoded by WP_026994558.1.
- 4-(cytidine 5'-diphospho)-2-C-methyl-D-erythritol + ATP → 2-phospho-4-(cytidine 5'-diphospho)-2-C-methyl-D-erythritol + ADP + H+ in the cytosol. 4-(cytidine 5'-diphospho)-2-C-methyl-D-erythritol kinase (EC 2.7.1.148), encoded by WP_026996791.1.
- 2-phospho-4-(cytidine 5'-diphospho)-2-C-methyl-D-erythritol → 2-C-methyl-D-erythritol 2,4-cyclodiphosphate + CMP in the cytosol. 2-C-methyl-D-erythritol 2,4-cyclodiphosphate synthase (EC 4.6.1.12), encoded by WP_026997277.1.
- 2-C-methyl-D-erythritol 2,4-cyclodiphosphate + NADH → 1-hydroxy-2-methyl-2-(E)-butenyl 4-diphosphate + H2O + NAD+ in the cytosol. 2C-methyl-D-erythritol 2,4 cyclodiphosphate dehydratase, encoded by WP_044172214.1.
- H+ + 1-hydroxy-2-methyl-2-(E)-butenyl 4-diphosphate + NADH → Dimethylallyl diphosphate + H2O + NAD+ in the cytosol. 1-hydroxy-2-methyl-2-(E)-butenyl 4-diphosphate reductase (dmpp) (EC 1.17.1.2), encoded by WP_044173035.1.
- Dimethylallyl diphosphate + Isopentenyl diphosphate → Geranyl diphosphate + Diphosphate in the cytosol. Dimethylallyltranstransferase (EC 2.5.1.1), encoded by WP_026994355.1 or WP_026996385.1.
- Geranyl diphosphate + Isopentenyl diphosphate → Farnesyl diphosphate + Diphosphate in the cytosol. Geranyltranstransferase (EC 2.5.1.10), encoded by WP_026994355.1 or WP_026996385.1 or WP_026996404.1.
- Farnesyl diphosphate + H2O + Protoheme → Heme O + Diphosphate in the cytosol. Heme O synthase (EC 2.5.1.-), encoded by WP_044172912.1.
- Farnesyl diphosphate + 5 Isopentenyl diphosphate → All-trans-Octaprenyl diphosphate + 5 Diphosphate in the cytosol. Octaprenyl pyrophosphate synthase (EC 2.5.1.90), encoded by WP_026994355.1.
- 1,4-Dihydroxy-2-naphthoate + All-trans-Octaprenyl diphosphate → 2-Demethylmenaquinone 8 + CO2 + H+ + Diphosphate in the cytosol. 1,4-dihydroxy-2-naphthoate octaprenyltransferase, encoded by WP_026998023.1.
- 2-Demethylmenaquinone 8 + S-Adenosyl-L-methionine → S-Adenosyl-L-homocysteine + H+ + Menaquinone 8 in the cytosol. S-adenosylmethione:2-demethylmenaquinone methyltransferase, encoded by WP_026995874.1.
- L-Aspartate + Menaquinone 8 → H+ + Iminoaspartate + Menaquinol 8 in the cytosol. L-aspartate oxidase, encoded by WP_026997108.1.
- Dihydroxyacetone phosphate + Iminoaspartate → 2 H2O + Phosphate + Quinolinate in the cytosol. Quinolinate synthase (EC 2.5.1.72), encoded by WP_026997968.1.
- 2 H+ + 5-Phospho-alpha-D-ribose 1-diphosphate + Quinolinate → CO2 + Nicotinate D-ribonucleotide + Diphosphate in the cytosol. Nicotinate-nucleotide diphosphorylase (carboxylating) (EC 2.4.2.19), encoded by WP_044173374.1.
- 1,4-Dihydroxy-2-naphthoate + H+ + All-trans-Octaprenyl diphosphate → 2-Demethylmenaquinol 8 + CO2 + Diphosphate in the cytosol. 1,4-dihydroxy-2-naphthoate octaprenyltransferase (EC 2.5.1.74), encoded by WP_026998023.1.
- 2-Demethylmenaquinol 8 + S-Adenosyl-L-methionine → S-Adenosyl-L-homocysteine + H+ + Menaquinol 8 in the cytosol. S-adenosylmethione:2-demthylmenaquinole methyltransferase (menaquinone 8) (EC 2.1.1.163), encoded by WP_026994307.1 or WP_026995874.1.
- Farnesyl diphosphate + 8 Isopentenyl diphosphate → 8 Diphosphate + Undecaprenyl diphosphate in the cytosol. Undecaprenyl diphosphate synthase (EC 2.5.1, 2.5.1.31, 2.5.1.), encoded by WP_026994441.1.
- H+ + 1-hydroxy-2-methyl-2-(E)-butenyl 4-diphosphate + NADH → H2O + Isopentenyl diphosphate + NAD+ in the cytosol. 1-hydroxy-2-methyl-2-(E)-butenyl 4-diphosphate reductase (ipdp) (EC 1.17.1.2), encoded by WP_044173035.1.
- 1-deoxy-D-xylulose 5-phosphate + NAD+ + O-Phospho-4-hydroxy-L-threonine → CO2 + H+ + 2 H2O + NADH + Pyridoxine 5'-phosphate + Phosphate in the cytosol. Pyridoxine 5'-phosphate synthase, encoded by WP_044174122.1 or (WP_026997928.1 and WP_044174122.1).
- O2 + Pyridoxine 5'-phosphate → Hydrogen peroxide + Pyridoxal 5'-phosphate in the cytosol. Pyridoxine 5'-phosphate oxidase (EC 1.4.3.5), encoded by WP_026994395.1.
- D-Alanine + Pyridoxal 5'-phosphate → Pyridoxamine 5'-phosphate + Pyruvate in the cytosol. D-alanine transaminase, encoded by WP_044172369.1.
- H2O + Pyridoxamine 5'-phosphate → Phosphate + Pyridoxamine in the cytosol. Hypothetical enyme (EC 3.1.3.74), no gene assigned.
- H2O + O2 + Pyridoxamine 5'-phosphate → Hydrogen peroxide + Ammonium + Pyridoxal 5'-phosphate in the cytosol. Pyridoxamine 5'-phosphate oxidase (EC 1.4.3.5), encoded by WP_026994395.1.
- L-Alanine + Pyridoxal 5'-phosphate → Pyridoxamine 5'-phosphate + Pyruvate in the cytosol. Alanine transaminase, encoded by WP_044172369.1.
- H2O + Pyridoxal 5'-phosphate → Phosphate + Pyridoxal in the cytosol. Pyridoxal 5-phosphate phosphatase (EC 3.1.3.74), encoded by WP_026995512.1.
- ATP + Pyridoxal → ADP + H+ + Pyridoxal 5'-phosphate in the cytosol. Pyridoxal kinase (EC 2.7.1.35), no gene assigned.
- H2O + Pyridoxine 5'-phosphate → Phosphate + Pyridoxine in the cytosol. Pyridoxine 5-phosphate phosphatase (EC 3.1.3.74), encoded by WP_026995512.1.
- ATP + Dehydroglycine + 1-deoxy-D-xylulose 5-phosphate + H+ + IscS with bound sulfur + NADPH → 4-Methyl-5-(2-phosphoethyl)-thiazole + AMP + CO2 + 2 H2O + IscS sulfur acceptor protein + NADP+ + Diphosphate in the cytosol. Thiazole phosphate synthesis, no gene assigned.
- 2-Methyl-4-amino-5-hydroxymethylpyrimidine diphosphate + 4-Methyl-5-(2-phosphoethyl)-thiazole + H+ → Diphosphate + Thiamin monophosphate in the cytosol. Thiamine-phosphate diphosphorylase (EC 2.5.1.3), encoded by WP_026995551.1 or WP_026997709.1 or WP_044173500.1 or WP_052354257.1.
- ATP + Thiamin monophosphate → ADP + Thiamine diphosphate in the cytosol. Thiamine-phosphate kinase (EC 2.7.4.16), encoded by WP_026997829.1.
- H2O + Thiamine diphosphate → H+ + Phosphate + Thiamin monophosphate in the cytosol. Thiamin pyrophosphatase (EC 3.6.1.15), encoded by WP_026996243.1.
- 2 H2O + Thiamine diphosphate → H+ + 2 Phosphate + Thiamin in the cytosol. Acidphosphatase (EC 3.1.3.2), no gene assigned.
- L-Cysteine + IscS sulfur acceptor protein → L-Alanine + IscS with bound sulfur in the cytosol. ISC Cysteine desulfuration, encoded by WP_044171543.1 or WP_044173865.1.
- ATP + L-Glutamate + TRNA (Glu) → AMP + L-Glutamyl-tRNA(Glu) + Diphosphate in the cytosol. Glutamyl-tRNA synthetase (EC 6.1.1.24), encoded by WP_044170827.1.
- L-Glutamyl-tRNA(Glu) + H+ + NADPH → L-Glutamate 1-semialdehyde + NADP+ + TRNA (Glu) in the cytosol. Glutamyl-tRNA reductase (EC 1.2.1.70), encoded by WP_026996036.1 or WP_044173760.1.
- L-Glutamate 1-semialdehyde ⇌ 5-Amino-4-oxopentanoate in the cytosol. Glutamate-1-semialdehyde aminotransferase (EC 5.4.3.8), encoded by WP_026994142.1 or WP_044173319.1.
- 2 5-Amino-4-oxopentanoate → H+ + 2 H2O + Porphobilinogen in the cytosol. Porphobilinogen synthase (EC 4.2.1.24), encoded by WP_044172952.1.
- H2O + 4 Porphobilinogen → Hydroxymethylbilane + 4 Ammonium in the cytosol. Hydroxymethylbilane synthase (EC 4.3.1.8), encoded by WP_044171876.1.
- Hydroxymethylbilane → H2O + Uroporphyrinogen III in the cytosol. Uroporphyrinogen-III synthase (EC 4.2.1.75), encoded by WP_044172575.1 or WP_044173152.1.
- 2 S-Adenosyl-L-methionine + Uroporphyrinogen III → 2 S-Adenosyl-L-homocysteine + Dihydrosirohydrochlorin + H+ in the cytosol. Uroporphyrinogen methyltransferase (EC 2.1.1.107), encoded by WP_044172122.1 or WP_044172575.1.
- Dihydrosirohydrochlorin + NAD+ → H+ + NADH + Sirohydrochlorin in the cytosol. Sirohydrochlorin dehydrogenase (NAD) (EC 1.3.1.76), encoded by WP_044172122.1 or WP_044172575.1.
- Fe2+ + Sirohydrochlorin → 3 H+ + Siroheme in the cytosol. Sirohydrochlorin ferrochelatase (EC 4.99.1.4), encoded by WP_044172122.1 or WP_044172575.1.
- 4 H+ + Uroporphyrinogen III → 4 CO2 + Coproporphyrinogen III in the cytosol. Uroporphyrinogen decarboxylase (uroporphyrinogen III) (EC 4.1.1.37), encoded by WP_044173256.1.
- Coproporphyrinogen III + 2 H+ + O2 → 2 CO2 + 2 H2O + Protoporphyrinogen IX in the cytosol. Coproporphyrinogen oxidase (O2 required) (EC 1.3.3.3), encoded by WP_044174012.1 or WP_044174408.1.
- 1.5 O2 + Protoporphyrinogen IX → 3 H2O + Protoporphyrin in the cytosol. Protoporphyrinogen oxidase (aerobic) (EC 1.3.3.4), encoded by WP_026994435.1 or WP_026997939.1 or WP_044172673.1.
- Fe2+ + Protoporphyrin → 2 H+ + Protoheme in the cytosol. Ferrochelatase (EC 4.99.1.1), encoded by WP_026995315.1.
- 2 S-Adenosyl-L-methionine + Coproporphyrinogen III → 2 CO2 + 2 5'-Deoxyadenosine + 2 L-Methionine + Protoporphyrinogen IX in the cytosol. Oxygen Independent coproporphyrinogen-III oxidase (EC 1.3.99.22), encoded by WP_044175246.1.
- 5'-Deoxyadenosine + H2O → 5'-deoxyribose + Adenine in the cytosol. 5'-deoxyadenosine nuclosidase, no gene assigned.
- L-Glutamate + 2-Oxo-3-hydroxy-4-phosphobutanoate ⇌ 2-Oxoglutarate + O-Phospho-4-hydroxy-L-threonine in the cytosol. O-Phospho-4-hydroxy-L-threonine:2-oxoglutarate aminotransferase (EC 2.6.1.52), no gene assigned.
- H2O + O-Phospho-4-hydroxy-L-threonine → 4-Hydroxy-L-threonine + Phosphate in the cytosol. 4-Hydroxy-L-threonine synthase (EC 4.2.3.1), encoded by WP_044172488.1.
- 4-Hydroxy-L-threonine + ATP → ADP + H+ + O-Phospho-4-hydroxy-L-threonine in the cytosol. 4-Hydroxy-L-threonine kinase (EC 2.7.1), no gene assigned.
- 5-amino-1-(5-phospho-D-ribosyl)imidazole + H2O → 4-Amino-2-methyl-5-phosphomethylpyrimidine + 2 Formate + 4 H+ in the cytosol. 4-amino-2-methyl-5-phosphomethylpyrimidine synthetase, encoded by WP_044173497.1.
- 4-Amino-2-methyl-5-phosphomethylpyrimidine + ATP → 2-Methyl-4-amino-5-hydroxymethylpyrimidine diphosphate + ADP in the cytosol. Phosphomethylpyrimidine kinase (EC 2.7.4.7), encoded by WP_026997709.1.
- 2-Methyl-4-amino-5-hydroxymethylpyrimidine diphosphate + H2O → 4-Amino-2-methyl-5-phosphomethylpyrimidine + H+ + Phosphate in the cytosol. 2-Methyl-4-amino-5-hydroxymethylpyrimidine diphosphatase, encoded by WP_026996243.1.
- 5-amino-1-(5-phospho-D-ribosyl)imidazole + H2O + NAD+ → 4-Amino-2-methyl-5-phosphomethylpyrimidine + 2 Formate + 3 H+ + NADH in the cytosol. 4-amino-2-methyl-5-phosphomethylpyrimidine synthetase, encoded by WP_044173497.1.
- L-Aspartate + H+ → Beta-Alanine + CO2 in the cytosol. Aspartate 1-decarboxylase (EC 4.1.1.15), encoded by WP_026994503.1 or WP_026994912.1.
- Beta-Alanine + ATP + (R)-Pantoate → AMP + H+ + (R)-Pantothenate + Diphosphate in the cytosol. Pantothenate synthase (EC 6.3.2.1), encoded by WP_026994504.1.
- ATP + (R)-Pantothenate → D-4'-Phosphopantothenate + ADP + H+ in the cytosol. Pantothenate kinase (EC 2.7.1.33), encoded by WP_026994427.1 or WP_044173140.1 or WP_044173343.1.
- L-Aspartate + Ubiquinone-8 → H+ + Iminoaspartate + Ubiquinol-8 in the cytosol. L-aspartate oxidase, encoded by WP_026997108.1.
- L-Aspartate + Fumarate → H+ + Iminoaspartate + Succinate in the cytosol. L-aspartate oxidase (EC 1.5.99), encoded by WP_026997108.1.
- L-Aspartate + O2 → H+ + Hydrogen peroxide + Iminoaspartate in the cytosol. L-aspartate oxidase (EC 1.4.3.16), encoded by WP_026997108.1.
- L-Cysteine + Dethiobiotin → L-Alanine + Biotin + 2 H+ in the cytosol. Biotin synthase (ala-L producing), encoded by WP_026996010.1.
- Dethiobiotin + 2 Sulfur ⇌ Biotin + Hydrogen sulfide in the cytosol. Biotin synthase (EC 2.8.1.6), no gene assigned.
- S-Adenosyl-L-methionine + Dethiobiotin + Sulfur → Biotin + 5'-Deoxyadenosine + H+ + L-Methionine in the cytosol. Biotin synthase (EC 2.8.1.6), encoded by WP_026996010.1.
- D-Ribulose 5-phosphate → 3,4-dihydroxy-2-butanone 4-phosphate + Formate + H+ in the cytosol. 3,4-Dihydroxy-2-butanone-4-phosphate synthase (EC 4.1.99.12), encoded by WP_044173847.1.
- 4-(1-D-Ribitylamino)-5-aminouracil + 3,4-dihydroxy-2-butanone 4-phosphate → 6,7-Dimethyl-8-(1-D-ribityl)lumazine + 2 H2O + Phosphate in the cytosol. Riboflavin synthase (EC 2.5.1.78), encoded by WP_044172651.1.
- 2 6,7-Dimethyl-8-(1-D-ribityl)lumazine → 4-(1-D-Ribitylamino)-5-aminouracil + Riboflavin in the cytosol. Riboflavin synthase (EC 2.5.1.9), encoded by WP_044172651.1.
- H+ + NADPH + Riboflavin → NADP+ + Reduced riboflavin in the cytosol. Flavin reductase (EC 1.5.1.41), encoded by WP_026995214.1.
- ATP + Riboflavin → ADP + FMN + H+ in the cytosol. Riboflavin kinase (EC 2.7.1.26), encoded by WP_026995883.1.
- ATP + FMN + H+ → FAD + Diphosphate in the cytosol. FMN adenylyltransferase (EC 2.7.7.2), encoded by WP_026995883.1.
- FMN + H+ + NADH → Reduced FMN + NAD+ in the cytosol. FMN reductase (EC 1.5.1.42), encoded by WP_026995363.1.
- D-Erythrose 4-phosphate + H2O + NAD+ ⇌ 4-Phospho-D-erythronate + 2 H+ + NADH in the cytosol. Erythrose 4-phosphate dehydrogenase (EC 1.2.1.72), no gene assigned.
- 4-Phospho-D-erythronate + NAD+ ⇌ H+ + NADH + 2-Oxo-3-hydroxy-4-phosphobutanoate in the cytosol. Erythronate 4-phosphate (4per) dehydrogenase (EC 1.1.1.290), encoded by WP_026998038.1.
- ATP + GDP → AMP + H+ + Guanosine 3',5'-bis(diphosphate) in the cytosol. GDP diphosphokinase (EC 2.7.6.5), encoded by WP_026997983.1.
- H2O + Guanosine 3',5'-bis(diphosphate) → GDP + Diphosphate in the cytosol. Guanosine-3',5'-bis(diphosphate) 3'-diphosphatase (EC 3.1.7.2), encoded by WP_026997903.1.
- Reduced glutathione + H2O → Cys-Gly + L-Glutamate in the periplasm. Glutathione hydralase (periplasmic) (EC 3.4.19, 3.4.19.13), encoded by WP_044170851.1.
- GTP + H2O → 2-Amino-4-hydroxy-6-(erythro-1,2,3-trihydroxypropyl)dihydropteridine triphosphate + Formate + H+ in the cytosol. GTP cyclohydrolase I (EC 3.5.4.16), encoded by WP_026995430.1.
- 2-Amino-4-hydroxy-6-(erythro-1,2,3-trihydroxypropyl)dihydropteridine triphosphate + H2O → Dihydroneopterin monophosphate + H+ + Diphosphate in the cytosol. Dihydroneopterin triphosphate pyrophosphatase (EC 3.6.1.67), encoded by WP_026994952.1 or WP_026996243.1 or WP_026997911.1 or WP_044171087.1 or WP_044174858.1.
- Dihydroneopterin monophosphate + H2O → Dihydroneopterin + Phosphate in the cytosol. Dihydroneopterin monophosphate dephosphorylase (EC 3.6.1.-), encoded by WP_044171087.1 or WP_044174858.1.
- Dihydroneopterin ⇌ 6-hydroxymethyl dihydropterin + Glycolaldehyde in the cytosol. Dihydroneopterin aldolase reversible (EC 4.1.2.25), encoded by WP_026995336.1 or WP_026998098.1.
- 6-hydroxymethyl dihydropterin + ATP → 6-hydroxymethyl-dihydropterin pyrophosphate + AMP + H+ in the cytosol. 6-hydroxymethyl-dihydropterin pyrophosphokinase (EC 2.7.6.3), encoded by WP_044171906.1.
- GTP + 3 H2O → 2,5-Diamino-6-(ribosylamino)-4-(3H)-pyrimidinone 5'-phosphate + Formate + 2 H+ + Diphosphate in the cytosol. GTP cyclohydrolase II (25drapp) (EC 3.5.4.25), encoded by WP_044173847.1.
- 2,5-Diamino-6-(ribosylamino)-4-(3H)-pyrimidinone 5'-phosphate + H+ + H2O → 5-Amino-6-(5'-phosphoribosylamino)uracil + Ammonium in the cytosol. Diaminohydroxyphosphoribosylaminopryrimidine deaminase (25drapp) (EC 3.5.4.26), encoded by WP_044172991.1.
- 5-Amino-6-(5'-phosphoribosylamino)uracil + H+ + NADPH → 5-Amino-6-(5'-phosphoribitylamino)uracil + NADP+ in the cytosol. 5-amino-6-(5-phosphoribosylamino)uracil reductase (EC 1.1.1.193), encoded by WP_044172991.1.
- 5-Amino-6-(5'-phosphoribitylamino)uracil + H2O → 4-(1-D-Ribitylamino)-5-aminouracil + Phosphate in the cytosol. Pyrimidine phosphatase (EC 3.1.3.-), no gene assigned.
- ATP + GTP → AMP + Guanosine 3'-diphosphate 5'-triphosphate + H+ in the cytosol. GTP diphosphokinase (EC 2.7.6.5), encoded by WP_026997983.1.
- Guanosine 3'-diphosphate 5'-triphosphate + H2O → GTP + Diphosphate in the cytosol. Guanosine 3'-diphosphate 5'-triphosphate 3'-diphosphatase (EC 3.1.7.2), encoded by WP_026997903.1.
- 4-Methyl-5-(2-hydroxyethyl)-thiazole + ATP → 4-Methyl-5-(2-phosphoethyl)-thiazole + ADP + H+ in the cytosol. Hydroxyethylthiazole kinase (EC 2.7.1.50), encoded by WP_026997710.1.
- 4-Amino-5-hydroxymethyl-2-methylpyrimidine + ATP → 4-Amino-2-methyl-5-phosphomethylpyrimidine + ADP + H+ in the cytosol. Hydroxymethylpyrimidine kinase (ATP) (EC 2.7.1.49), encoded by WP_026997709.1.
- Chorismate ⇌ Isochorismate in the cytosol. Isochorismate synthase (EC 5.4.4.2), encoded by WP_044174785.1.
- H+ + Octanoyl-ACP (n-C8:0ACP) → Acyl carrier protein + Octanoate (protein bound) in the cytosol. Lipoyl(octanoyl) transferase, encoded by WP_044172832.1.
- [4Fe-4S] iron-sulfur cluster + 2 S-Adenosyl-L-methionine + H+ + NAD+ + Octanoate (protein bound) → [2Fe-2S] iron-sulfur cluster + 2 5'-Deoxyadenosine + 2 Fe2+ + Lipoate (protein bound) + 2 L-Methionine + NADH in the cytosol. Lipoate synthase, encoded by WP_026994458.1.
- [2Fe-2S] iron-sulfur cluster + S-Adenosyl-L-methionine + Dethiobiotin → [2Fe-1S] desulfurated iron-sulfur cluster + Biotin + 5'-Deoxyadenosine + H+ + L-Methionine in the cytosol. Biotin synthase, encoded by WP_026996010.1.
- [2Fe-1S] desulfurated iron-sulfur cluster + ATP + H2O + SufBCD scaffold complex + SufSE with bound sulfur → ADP + 5 H+ + Phosphate + SufBCD with bound [2Fe-2S] cluster + SufSE sulfur acceptor complex in the cytosol. SUF [2Fe-2S] regeneration, encoded by WP_026994685.1 and WP_044173962.1 and WP_044173965.1 and WP_044173968.1 and WP_044173970.1.
- ATP + FADH2 + 2 Fe2+ + H2O + SufBCD with bound [2Fe-2S] cluster + 2 SufSE with bound sulfur → ADP + FAD + 7 H+ + Phosphate + SufBCD with two bound [2Fe-2S] clusters + 2 SufSE sulfur acceptor complex in the cytosol. SUF [2Fe-2S] Synthesis II, no gene assigned.
- FADH2 + 2 H+ + SufBCD with two bound [2Fe-2S] clusters → FAD + SufBCD with bound [4Fe-4S] cluster in the cytosol. SUF [4Fe-4S] Reduction, encoded by WP_026994685.1 and WP_044173962.1 and WP_044173965.1.
- 4 H+ + SufBCD with bound [4Fe-4S] cluster → [4Fe-4S] iron-sulfur cluster + SufBCD scaffold complex in the cytosol. SUF [4Fe-4S] Transfer, no gene assigned.
- L-Cysteine + SufSE sulfur acceptor complex → L-Alanine + SufSE with bound sulfur in the cytosol. SUF Cysteine desulfuration, encoded by (WP_026998041.1 and WP_044173970.1) or (WP_044173968.1 and WP_044173970.1).
- 3-Methyl-2-oxobutanoate + H2O + 5,10-Methylenetetrahydrofolate → 2-Dehydropantoate + 5,6,7,8-Tetrahydrofolate in the cytosol. 3-methyl-2-oxobutanoate hydroxymethyltransferase (EC 2.1.2.11), encoded by WP_044172193.1.
- 2-Dehydropantoate + H+ + NADPH → NADP+ + (R)-Pantoate in the cytosol. 2-dehydropantoate 2-reductase (EC 1.1.1.169), encoded by WP_044173124.1.
- H2O + NAD+ → AMP + 2 H+ + NMN in the cytosol. NAD diphosphatase (EC 3.6.1.9), encoded by WP_026994705.1 or WP_026994992.1 or WP_026996243.1.
- ATP + H+ + NMN → NAD+ + Diphosphate in the cytosol. Nicotinamide-nucleotide adenylyltransferase (EC 2.7.7.18), encoded by WP_026996514.1.
- ATP + NAD+ → ADP + H+ + NADP+ in the cytosol. NAD kinase (EC 2.7.1.23), encoded by WP_026994438.1.
- ATP + Deamino-NAD+ + Ammonium → AMP + H+ + NAD+ + Diphosphate in the cytosol. NAD synthase (nh3) (EC 6.3.1.5), encoded by WP_026994087.1 or WP_026994428.1.
- H2O + NMN → Phosphate + N Ribosylnicotinamide C11H15N2O5 in the extracellular space. Nmn hydrolysis (EC 3.1.3.5), encoded by WP_026994118.1.
- H2O + Nicotinamide → Nicotinate + Ammonium in the cytosol. Nicotinamidase (EC 3.5.1.19), encoded by WP_044170668.1.
- N-((R)-4-Phosphopantothenoyl)-L-cysteine + H+ → CO2 + Pantetheine 4'-phosphate in the cytosol. Phosphopantothenoylcysteine decarboxylase (EC 4.1.1.36), encoded by WP_044173444.1.
- ATP + H+ + Pantetheine 4'-phosphate → Dephospho-CoA + Diphosphate in the cytosol. Pantetheine-phosphate adenylyltransferase (EC 2.7.7.3), encoded by WP_026995100.1.
- ATP + Dephospho-CoA → ADP + CoA + H+ in the cytosol. Dephospho-CoA kinase (EC 2.7.1.24), encoded by WP_044173451.1.
- ATP + N Ribosylnicotinamide C11H15N2O5 → ADP + H+ + NMN in the cytosol. Ribosylnicotinamide kinase (EC 2.7.1.22), encoded by WP_081681450.1.
- 2-Succinyl-6-hydroxy-2,4-cyclohexadiene-1-carboxylate → H2O + O-Succinylbenzoate in the cytosol. O-succinylbenzoate-CoA synthase (EC 4.2.1.113), encoded by WP_026994782.1.
- ATP + CoA + O-Succinylbenzoate → AMP + Diphosphate + O-Succinylbenzoyl-CoA in the cytosol. O-succinylbenzoate-CoA ligase (EC 6.2.1.26), no gene assigned.
- H+ + O-Succinylbenzoyl-CoA → 1,4-dihydroxy-2-napthoyl-CoA + H2O in the cytosol. 1,4-dihydroxy-2-napthoyl-CoA synthase, encoded by WP_044171182.1.
- 1,4-dihydroxy-2-napthoyl-CoA + H2O → CoA + 1,4-Dihydroxy-2-naphthoate + H+ in the cytosol. 1,4-dihydroxy-2-napthoyl-CoA thioesterase, no gene assigned.
- O-Succinylbenzoyl-CoA → CoA + 1,4-Dihydroxy-2-naphthoate in the cytosol. Naphthoate synthase (EC 4.1.3.36), encoded by WP_044171182.1.
- S-Adenosyl-L-methionine + NADPH + L-Tyrosine → P-Cresol + 5'-Deoxyadenosine + Dehydroglycine + H+ + L-Methionine + NADP+ in the cytosol. Tyrosine lyase (EC 4.1.99.19), encoded by WP_044175217.1.
- Hydroxymethylglutathione + NAD+ ⇌ S-Formylglutathione + H+ + NADH in the cytosol. Formaldehyde dehydrogenase (EC 1.1.1, 1.1.1.284), no gene assigned.
- S-Formylglutathione + H2O → Formate + Reduced glutathione + H+ in the cytosol. S-Formylglutathione hydralase (EC 3.1.2.12), encoded by WP_026993756.1 or WP_026993757.1 or WP_026994483.1.
- Formaldehyde + Reduced glutathione ⇌ Hydroxymethylglutathione in the cytosol. Formaldehyde glutathione ligase (spontaneous) (EC 4.4.1.22), spontaneous (no gene).

Subsystem: Cofactor and Prosthetic Group Biosynthesis